EMBL GEMs Nostoc punctiforme PCC 73102 ATCC 29133 PCC 73102: Purine metabolism
Organism: Nostoc punctiforme PCC 73102 ATCC 29133 PCC 73102
3 reactions and 1 gene.
The model file names no subsystems; reactions are grouped by the subsystem or pathway that their identifiers have in BiGG, VMH, KEGG or MetaCyc, so a group may be only a fragment of its pathway.

reaction | equation | compartment | EC | gene rule | PMID
ALLTNt2r: Allantoin transport in via proton symport | Allantoin [extracellular space] + H+ [extracellular space] <=> Allantoin [cytosol] + H+ [cytosol] | several | - | - | -
DADNK: Deoxyadenosine kinase | ATP + Deoxyadenosine => ADP + DAMP + H+ | cytosol | 2.7.1.76 | - | -
NDPK9: Nucleoside diphosphate kinase  ATPIDP | ATP + IDP => ADP + ITP | cytosol | 2.7.4.6 | WP_012412496.1 | -